One subsystem of Cryptococcus neoformans var. grubii H99 (sysyboom/iCNG99), a genome-scale metabolic model of Cryptococcus neoformans: 726 reactions and 139 genes (part 1 of 3).

1. TO1000185
   H+ [extracellular] + D-Arabinose [extracellular] -> H+ [cytoplasm] + D-Arabinose [cytoplasm]
   Genes: CNAG_06963 or CNAG_03772

2. TO1000179
   Maltose [extracellular] + H+ [extracellular] -> Maltose [cytoplasm] + H+ [cytoplasm]
   Genes: CNAG_06963 or CNAG_03772

3. TO1000832
   N-Acetyl-D-galactosamine [extracellular] + H+ [extracellular] -> N-Acetyl-D-galactosamine [cytoplasm] + H+ [cytoplasm]
   Genes: CNAG_06963 or CNAG_03772

4. TO1000314
   Mannitol [extracellular] + H+ [extracellular] -> Mannitol [cytoplasm] + H+ [cytoplasm]
   Genes: CNAG_06963 or CNAG_03772

5. T133
   Mannitol [cytoplasm] <-> Mannitol [mitochondria]

6. TO1000588
   H+ [extracellular] + D-Sorbitol [extracellular] -> H+ [cytoplasm] + D-Sorbitol [cytoplasm]
   Genes: CNAG_06963 or CNAG_03772

7. TI3002522
   H2O [cytoplasm] + Genistein [cytoplasm] + ATP [cytoplasm] -> Orthophosphate [cytoplasm] + H+ [cytoplasm] + Genistein [extracellular] + ADP [cytoplasm]
   Genes: CNAG_06909

8. TI3002737
   H2O [cytoplasm] + cis-2-Hydroxycinnamate [cytoplasm] + ATP [cytoplasm] -> Orthophosphate [cytoplasm] + H+ [cytoplasm] + cis-2-Hydroxycinnamate [extracellular] + ADP [cytoplasm]
   Genes: CNAG_06909

9. TI3002701
   H2O [cytoplasm] + Daidzin [cytoplasm] + ATP [cytoplasm] -> Orthophosphate [cytoplasm] + H+ [cytoplasm] + Daidzin [extracellular] + ADP [cytoplasm]
   Genes: CNAG_06909

10. TI3002709
   H2O [cytoplasm] + Daidzein [cytoplasm] + ATP [cytoplasm] -> Orthophosphate [cytoplasm] + H+ [cytoplasm] + Daidzein [extracellular] + ADP [cytoplasm]
   Genes: CNAG_06909

11. TI3002801
   Isoquercitrin [cytoplasm] + H2O [cytoplasm] + ATP [cytoplasm] -> Orthophosphate [cytoplasm] + Isoquercitrin [extracellular] + H+ [cytoplasm] + ADP [cytoplasm]
   Genes: CNAG_06909

12. TI3002693
   Naringenin 7-O-beta-D-glucoside [cytoplasm] + H2O [cytoplasm] + ATP [cytoplasm] -> Orthophosphate [cytoplasm] + Naringenin 7-O-beta-D-glucoside [extracellular] + H+ [cytoplasm] + ADP [cytoplasm]
   Genes: CNAG_06909

13. TI3002468
   Quercetin [cytoplasm] + H2O [cytoplasm] + ATP [cytoplasm] -> Quercetin [extracellular] + Orthophosphate [cytoplasm] + H+ [cytoplasm] + ADP [cytoplasm]
   Genes: CNAG_06909

14. TI3002680
   H2O [cytoplasm] + Genistin [cytoplasm] + ATP [cytoplasm] -> Orthophosphate [cytoplasm] + H+ [cytoplasm] + Genistin [extracellular] + ADP [cytoplasm]
   Genes: CNAG_06909

15. TI3002631
   Naringenin [cytoplasm] + H2O [cytoplasm] + ATP [cytoplasm] -> Orthophosphate [cytoplasm] + Naringenin [extracellular] + H+ [cytoplasm] + ADP [cytoplasm]
   Genes: CNAG_06909

16. TO1000305
   Thiamine [extracellular] + H+ [extracellular] -> Thiamine [cytoplasm] + H+ [cytoplasm]
   Genes: CNAG_06890 or CNAG_07695 or CNAG_01925 or CNAG_07869

17. T184
   Thiamine [cytoplasm] -> Thiamine [mitochondria]

18. TR0000099
   Hydrochloric acid [mitochondria] <-> Hydrochloric acid [cytoplasm]
   Genes: CNAG_06443 or CNAG_01727 or CNAG_00334 or CNAG_05199 or CNAG_01750

19. TR0000099
   Hydrochloric acid [endoplasmic reticulum] <-> Hydrochloric acid [cytoplasm]
   Genes: CNAG_06443 or CNAG_01727 or CNAG_00334 or CNAG_05199 or CNAG_01750

20. TR0000012
   Diphosphate [mitochondria] <-> Diphosphate [cytoplasm]
   Genes: CNAG_06443 or CNAG_01727 or CNAG_00334 or CNAG_05199 or CNAG_01750

21. TR0000268
   Thiosulfate [mitochondria] <-> Thiosulfate [cytoplasm]
   Genes: CNAG_06443 or CNAG_01727 or CNAG_00334 or CNAG_05199 or CNAG_01750

22. TR0000239
   Hydrogen sulfide [mitochondria] <-> Hydrogen sulfide [cytoplasm]
   Genes: CNAG_06443 or CNAG_01727 or CNAG_00334 or CNAG_05199 or CNAG_01750

23. TR0000009
   Orthophosphate [cytoplasm] <-> Orthophosphate [extracellular]
   Genes: CNAG_06443 or CNAG_01727 or CNAG_00334 or CNAG_05199 or CNAG_01750

24. TR0000009
   Orthophosphate [mitochondria] <-> Orthophosphate [cytoplasm]
   Genes: CNAG_06443 or CNAG_01727 or CNAG_00334 or CNAG_05199 or CNAG_01750

25. TR0000242
   HCO3- [mitochondria] <-> HCO3- [cytoplasm]
   Genes: CNAG_06443 or CNAG_01727 or CNAG_00334 or CNAG_05199 or CNAG_01750

26. TR0000532
   Superoxide [mitochondria] <-> Superoxide [cytoplasm]
   Genes: CNAG_06443 or CNAG_01727 or CNAG_00334 or CNAG_05199 or CNAG_01750

27. TR0011684
   Halide [mitochondria] <-> Halide [cytoplasm]
   Genes: CNAG_06443 or CNAG_01727 or CNAG_00334 or CNAG_05199 or CNAG_01750

28. TR0011684
   Halide [endoplasmic reticulum] <-> Halide [cytoplasm]
   Genes: CNAG_06443 or CNAG_01727 or CNAG_00334 or CNAG_05199 or CNAG_01750

29. TI3000010
   H2O [cytoplasm] + ATP [cytoplasm] -> Orthophosphate [cytoplasm] + H+ [extracellular] + ADP [cytoplasm]
   Genes: CNAG_06400

30. TI0000067
   H+ [cytoplasm] -> H+ [extracellular]
   Genes: CNAG_06400

31. TI3001339
   H2O [cytoplasm] + Estrone [cytoplasm] + ATP [cytoplasm] -> Orthophosphate [cytoplasm] + H+ [cytoplasm] + Estrone [extracellular] + ADP [cytoplasm]
   Genes: CNAG_06348 or CNAG_04098 or CNAG_07799 or CNAG_00730 or CNAG_00869 or CNAG_06338

32. TI2903719
   ATP [mitochondria] + ADP [cytoplasm] -> ATP [cytoplasm] + ADP [mitochondria]
   Genes: CNAG_06101 or CNAG_06102

33. TI1000506
   H+ [nucleus] + gamma-L-Glutamyl-L-cysteine [nucleus] -> H+ [cytoplasm] + gamma-L-Glutamyl-L-cysteine [cytoplasm]
   Genes: CNAG_05992 or CNAG_06875 or CNAG_00726 or CNAG_01946 or CNAG_05833 or CNAG_06652 or CNAG_04616 or CNAG_03559 or CNAG_02465

34. TO0000010
   CoA [cytoplasm] -> CoA [mitochondria]
   Genes: CNAG_05283

35. TO1000009
   Orthophosphate [extracellular] + H+ [extracellular] -> Orthophosphate [cytoplasm] + H+ [cytoplasm]
   Genes: CNAG_05075

36. TO0000280
   D-Galacturonate [extracellular] -> D-Galacturonate [cytoplasm]
   Genes: CNAG_04920 or CNAG_06521 or CNAG_05336 or CNAG_01936 or CNAG_05387 or CNAG_03432

37. TO1000100
   H+ [extracellular] + Glycerol [extracellular] -> H+ [cytoplasm] + Glycerol [cytoplasm]
   Genes: CNAG_04783 or CNAG_02554 or CNAG_07874 or CNAG_02733 or CNAG_05851 or CNAG_06963 or CNAG_03772 or CNAG_01683 or CNAG_04784 or CNAG_05340

38. T104
   Glycerol [cytoplasm] -> Glycerol [mitochondria]

39. T105
   Glycerol [cytoplasm] -> Glycerol [peroxisome]

40. TI2903773
   Orthophosphate [mitochondria] + D-Glucarate [cytoplasm] -> Orthophosphate [cytoplasm] + D-Glucarate [mitochondria]
   Genes: CNAG_04712

41. TI2903743
   Orthophosphate [mitochondria] + (4R)-4-Hydroxy-2-oxoglutarate [cytoplasm] -> Orthophosphate [cytoplasm] + (4R)-4-Hydroxy-2-oxoglutarate [mitochondria]
   Genes: CNAG_04712

42. TI3000296
   H2O [mitochondria] + Glutathione [mitochondria] + ATP [mitochondria] -> Orthophosphate [mitochondria] + H+ [mitochondria] + Glutathione [cytoplasm] + ADP [mitochondria]
   Genes: CNAG_04358 or CNAG_02977 or CNAG_00823

43. TI3000296
   H2O [cytoplasm] + Glutathione [cytoplasm] + ATP [cytoplasm] -> Orthophosphate [cytoplasm] + H+ [cytoplasm] + Glutathione [extracellular] + ADP [cytoplasm]
   Genes: CNAG_04358 or CNAG_02977 or CNAG_00823

44. TO3000758
   H2O [cytoplasm] + Glutathione [extracellular] + ATP [cytoplasm] -> Orthophosphate [cytoplasm] + H+ [cytoplasm] + Glutathione [cytoplasm] + ADP [cytoplasm]
   Genes: CNAG_02977 or CNAG_00823

45. TO0000042
   Glutathione [cytoplasm] -> Glutathione [endoplasmic reticulum]
   Genes: CNAG_01964

46. TO0000042
   Glutathione [extracellular] -> Glutathione [cytoplasm]
   Genes: CNAG_01964

47. TO0000220
   Riboflavin [extracellular] -> Riboflavin [cytoplasm]
   Genes: CNAG_03909

48. TO0000017
   S-Adenosyl-L-methionine [cytoplasm] -> S-Adenosyl-L-methionine [mitochondria]
   Genes: CNAG_03845 or CNAG_04414 or CNAG_03274 or CNAG_01497

49. TR2000083
   H+ [cytoplasm] + GDP-mannose [golgi apparatus] <-> H+ [golgi apparatus] + GDP-mannose [cytoplasm]
   Genes: CNAG_03426 or CNAG_05817

50. TR2000083
   H+ [extracellular] + GDP-mannose [cytoplasm] <-> H+ [cytoplasm] + GDP-mannose [extracellular]
   Genes: CNAG_03426 or CNAG_05817

51. TR2000393
   H+ [cytoplasm] + Folate [mitochondria] <-> H+ [mitochondria] + Folate [cytoplasm]
   Genes: CNAG_03150

52. TR2000393
   H+ [extracellular] + Folate [cytoplasm] <-> H+ [cytoplasm] + Folate [extracellular]
   Genes: CNAG_03150

53. TI3000694
   H2O [cytoplasm] + Folate [cytoplasm] + ATP [cytoplasm] -> Orthophosphate [cytoplasm] + H+ [cytoplasm] + Folate [extracellular] + ADP [cytoplasm]
   Genes: CNAG_02977

54. T394
   Folate [cytoplasm] <-> Folate [peroxisome]

55. TI2903793
   GTP [cytoplasm] + GDP [mitochondria] -> GTP [mitochondria] + GDP [cytoplasm]
   Genes: CNAG_02917

56. TI2903793
   GTP [extracellular] + GDP [cytoplasm] -> GTP [cytoplasm] + GDP [extracellular]
   Genes: CNAG_02917

57. TO3000978
   H2O [mitochondria] + Carboxylate [cytoplasm] + ATP [mitochondria] -> Orthophosphate [mitochondria] + H+ [mitochondria] + Carboxylate [mitochondria] + ADP [mitochondria]
   Genes: CNAG_02764 or CNAG_00796

58. TO0016479
   9-cis-Retinal [extracellular] -> 9-cis-Retinal [cytoplasm]
   Genes: CNAG_02372

59. TO0016479
   9-cis-Retinal [cytoplasm] -> 9-cis-Retinal [endoplasmic reticulum]
   Genes: CNAG_02372

60. T245
   9-cis-Retinal [endoplasmic reticulum] -> 9-cis-Retinal [cytoplasm]

61. TO0000667
   11-cis-Retinol [extracellular] -> 11-cis-Retinol [cytoplasm]
   Genes: CNAG_02372

62. TO0000667
   11-cis-Retinol [cytoplasm] -> 11-cis-Retinol [endoplasmic reticulum]
   Genes: CNAG_02372

63. TO0000577
   Retinoate [extracellular] -> Retinoate [cytoplasm]
   Genes: CNAG_02372

64. TO0000577
   Retinoate [cytoplasm] -> Retinoate [endoplasmic reticulum]
   Genes: CNAG_02372

65. TO0000304
   Retinal [extracellular] -> Retinal [cytoplasm]
   Genes: CNAG_02372

66. TO0000304
   Retinal [cytoplasm] -> Retinal [endoplasmic reticulum]
   Genes: CNAG_02372

67. T357
   Retinal [endoplasmic reticulum] -> Retinal [cytoplasm]

68. T167
   Retinal [cytoplasm] -> Retinal [mitochondria]

69. TO0016480
   9-cis-Retinol [extracellular] -> 9-cis-Retinol [cytoplasm]
   Genes: CNAG_02372

70. TO0016480
   9-cis-Retinol [cytoplasm] -> 9-cis-Retinol [endoplasmic reticulum]
   Genes: CNAG_02372

71. TO0000365
   Retinol [extracellular] -> Retinol [cytoplasm]
   Genes: CNAG_02372

72. TO0000365
   Retinol [cytoplasm] -> Retinol [endoplasmic reticulum]
   Genes: CNAG_02372

73. T358
   Retinol [endoplasmic reticulum] -> Retinol [cytoplasm]

74. T168
   Retinol [cytoplasm] -> Retinol [mitochondria]

75. TO0001430
   11-cis-Retinal [extracellular] -> 11-cis-Retinal [cytoplasm]
   Genes: CNAG_02372

76. TO0001430
   11-cis-Retinal [cytoplasm] -> 11-cis-Retinal [endoplasmic reticulum]
   Genes: CNAG_02372

77. T219
   11-cis-Retinal [endoplasmic reticulum] -> 11-cis-Retinal [cytoplasm]

78. TI0000269
   2-Oxoadipate [mitochondria] -> 2-Oxoadipate [cytoplasm]
   Genes: CNAG_01752

79. r_1099
   2-Oxoglutarate [cytoplasm] + 2-Oxoadipate [mitochondria] <-> 2-Oxoglutarate [mitochondria] + 2-Oxoadipate [cytoplasm]

80. TI0000024
   2-Oxoglutarate [mitochondria] -> 2-Oxoglutarate [cytoplasm]
   Genes: CNAG_01752

81. TO2903040
   Citrate [mitochondria] + 2-Oxoglutarate [cytoplasm] -> Citrate [cytoplasm] + 2-Oxoglutarate [mitochondria]
   Genes: CNAG_06096

82. TO0000137
   Citrate [cytoplasm] -> Citrate [mitochondria]
   Genes: CNAG_07730 or CNAG_06420

83. TO2903038
   Succinate [cytoplasm] + Citrate [mitochondria] -> Succinate [mitochondria] + Citrate [cytoplasm]
   Genes: CNAG_06096

84. TI2903796
   Succinate [mitochondria] + Fumarate [cytoplasm] -> Succinate [cytoplasm] + Fumarate [mitochondria]
   Genes: CNAG_06096 or CNAG_02288

85. TI2903739
   Succinate [cytoplasm] + Oxaloacetate [mitochondria] -> Succinate [mitochondria] + Oxaloacetate [cytoplasm]
   Genes: CNAG_04712

86. TO2903029
   Sulfate [mitochondria] + Oxaloacetate [cytoplasm] -> Sulfate [cytoplasm] + Oxaloacetate [mitochondria]
   Genes: CNAG_04712

87. TI2903737
   Oxaloacetate [mitochondria] + (S)-Malate [cytoplasm] -> Oxaloacetate [cytoplasm] + (S)-Malate [mitochondria]
   Genes: CNAG_04712

88. TO0000032
   Oxaloacetate [cytoplasm] -> Oxaloacetate [mitochondria]
   Genes: CNAG_01808

89. TO2903030
   Oxaloacetate [mitochondria] + Orthophosphate [cytoplasm] -> Oxaloacetate [cytoplasm] + Orthophosphate [mitochondria]
   Genes: CNAG_04712

90. TR0000048
   Sulfate [cytoplasm] <-> Sulfate [extracellular]
   Genes: CNAG_06443 or CNAG_01727 or CNAG_00334 or CNAG_05199 or CNAG_01750

91. TO1000048
   Sulfate [extracellular] + H+ [extracellular] -> Sulfate [cytoplasm] + H+ [cytoplasm]
   Genes: CNAG_01499 or CNAG_00749 or CNAG_00077 or CNAG_00961 or CNAG_06201 or CNAG_02010

92. TR0000048
   Sulfate [mitochondria] <-> Sulfate [cytoplasm]
   Genes: CNAG_06443 or CNAG_01727 or CNAG_00334 or CNAG_05199 or CNAG_01750

93. TR2900009
   Sulfate [mitochondria] + Orthophosphate [cytoplasm] <-> Sulfate [cytoplasm] + Orthophosphate [mitochondria]
   Genes: CNAG_01529

94. TO1000048
   Sulfate [cytoplasm] + H+ [cytoplasm] -> Sulfate [nucleus] + H+ [nucleus]
   Genes: CNAG_01499 or CNAG_00749 or CNAG_00077 or CNAG_00961 or CNAG_06201 or CNAG_02010

95. TO1000048
   Sulfate [cytoplasm] + H+ [cytoplasm] -> Sulfate [mitochondria] + H+ [mitochondria]
   Genes: CNAG_01499 or CNAG_00749 or CNAG_00077 or CNAG_00961 or CNAG_06201 or CNAG_02010

96. TI2903783
   Sulfate [mitochondria] + (S)-Malate [cytoplasm] -> Sulfate [cytoplasm] + (S)-Malate [mitochondria]
   Genes: CNAG_04712

97. TO2903028
   Sulfate [mitochondria] + Succinate [cytoplasm] -> Sulfate [cytoplasm] + Succinate [mitochondria]
   Genes: CNAG_04712

98. TO2903031
   Succinate [mitochondria] + Orthophosphate [cytoplasm] -> Succinate [cytoplasm] + Orthophosphate [mitochondria]
   Genes: CNAG_04712

99. TI2903764
   Succinate [cytoplasm] + Orthophosphate [mitochondria] -> Succinate [mitochondria] + Orthophosphate [cytoplasm]
   Genes: CNAG_04712

100. TI2903785
   Succinate [mitochondria] + (S)-Malate [cytoplasm] -> Succinate [cytoplasm] + (S)-Malate [mitochondria]
   Genes: CNAG_04712

101. TO2903041
   Succinate [cytoplasm] + Fumarate [mitochondria] -> Succinate [mitochondria] + Fumarate [cytoplasm]
   Genes: CNAG_02288

102. TO2903039
   Fumarate [cytoplasm] + Citrate [mitochondria] -> Fumarate [mitochondria] + Citrate [cytoplasm]
   Genes: CNAG_06096

103. r_1128
   Isocitrate [mitochondria] + Citrate [cytoplasm] <-> Isocitrate [cytoplasm] + Citrate [mitochondria]

104. T120
   Isocitrate [cytoplasm] -> Isocitrate [peroxisome]

105. TI2903744
   Orthophosphate [mitochondria] + Fumarate [cytoplasm] -> Orthophosphate [cytoplasm] + Fumarate [mitochondria]
   Genes: CNAG_04712

106. T178
   Succinate [cytoplasm] -> Succinate [peroxisome]

107. TO2903025
   Sulfate [mitochondria] + Orthophosphate [cytoplasm] -> Sulfate [cytoplasm] + Orthophosphate [mitochondria]
   Genes: CNAG_04712

108. TI2903707
   dCTP [cytoplasm] + dAMP [mitochondria] -> dCTP [mitochondria] + dAMP [cytoplasm]
   Genes: CNAG_01288

109. TI2903701
   dUMP [mitochondria] + dCTP [cytoplasm] -> dUMP [cytoplasm] + dCTP [mitochondria]
   Genes: CNAG_01288

110. TI2903702
   dUTP [cytoplasm] + dUMP [mitochondria] -> dUTP [mitochondria] + dUMP [cytoplasm]
   Genes: CNAG_01288

111. TI2903711
   dUTP [cytoplasm] + dCMP [mitochondria] -> dUTP [mitochondria] + dCMP [cytoplasm]
   Genes: CNAG_01288

112. TI2903710
   dCTP [cytoplasm] + dCMP [mitochondria] -> dCTP [mitochondria] + dCMP [cytoplasm]
   Genes: CNAG_01288

113. TI2903708
   dUTP [cytoplasm] + dAMP [mitochondria] -> dUTP [mitochondria] + dAMP [cytoplasm]
   Genes: CNAG_01288

114. TO0000009
   Orthophosphate [extracellular] -> Orthophosphate [cytoplasm]
   Genes: CNAG_01055 or CNAG_03824 or CNAG_02777

115. TO0000009
   Orthophosphate [cytoplasm] -> Orthophosphate [mitochondria]
   Genes: CNAG_01055 or CNAG_03824 or CNAG_02777

116. TI3001535
   H2O [cytoplasm] + ATP [cytoplasm] + 3',5'-Cyclic AMP [cytoplasm] -> Orthophosphate [cytoplasm] + H+ [cytoplasm] + ADP [cytoplasm] + 3',5'-Cyclic AMP [extracellular]
   Genes: CNAG_00796

117. TR1000644
   Pantothenate [extracellular] + H+ [extracellular] <-> Pantothenate [cytoplasm] + H+ [cytoplasm]
   Genes: CNAG_00540 or CNAG_02361 or CNAG_03339

118. TO1000218
   Nicotinate [extracellular] + H+ [extracellular] -> Nicotinate [cytoplasm] + H+ [cytoplasm]
   Genes: CNAG_00303 or CNAG_01384 or CNAG_06204 or CNAG_06329 or CNAG_04343 or CNAG_02540 or CNAG_04536 or CNAG_01354

119. T00001
   Orthophosphate [mitochondria] + H+ [mitochondria] <-> Orthophosphate [cytoplasm] + H+ [cytoplasm]

120. r_1111
   H+ [peroxisome] + ATP [cytoplasm] + ADP [peroxisome] -> H+ [cytoplasm] + ATP [peroxisome] + ADP [cytoplasm]

121. r_1231
   NAD+ [cytoplasm] + AMP [mitochondria] -> NAD+ [mitochondria] + AMP [cytoplasm]

122. T8
   (R)-2-Hydroxybutane-1,2,4-tricarboxylate [cytoplasm] -> (R)-2-Hydroxybutane-1,2,4-tricarboxylate [mitochondria]

123. T11
   (S)-3-Hydroxyisobutyrate [cytoplasm] -> (S)-3-Hydroxyisobutyrate [mitochondria]

124. T13
   (S)-Lactate [cytoplasm] <-> (S)-Lactate [extracellular]

125. T14
   (S)-Lactate [cytoplasm] -> (S)-Lactate [mitochondria]

126. T15
   (S)-Lactate [cytoplasm] -> (S)-Lactate [peroxisome]

127. T16
   (S)-Methylmalonate semialdehyde [cytoplasm] <-> (S)-Methylmalonate semialdehyde [mitochondria]

128. T17
   [Reduced NADPH---hemoprotein reductase] [cytoplasm] -> [Reduced NADPH---hemoprotein reductase] [endoplasmic reticulum]

129. T18
   1-Acyl-sn-glycero-3-phosphoethanolamine [cytoplasm] -> 1-Acyl-sn-glycero-3-phosphoethanolamine [extracellular]

130. T20
   2-(alpha-Hydroxyethyl)thiamine diphosphate [cytoplasm] -> 2-(alpha-Hydroxyethyl)thiamine diphosphate [mitochondria]

131. T21
   2-Methylacetoacetyl-CoA [cytoplasm] <-> 2-Methylacetoacetyl-CoA [mitochondria]

132. T22
   2-Oxobutanoate [cytoplasm] <-> 2-Oxobutanoate [mitochondria]

133. T23
   2-trans-Dodecenoyl-CoA [cytoplasm] -> 2-trans-Dodecenoyl-CoA [mitochondria]

134. T24
   3-(4-Hydroxyphenyl)pyruvate [cytoplasm] -> 3-(4-Hydroxyphenyl)pyruvate [mitochondria]

135. T25
   3-Aminopropanal [cytoplasm] -> 3-Aminopropanal [mitochondria]

136. T26
   3-Hydroxypropanoate [cytoplasm] -> 3-Hydroxypropanoate [mitochondria]

137. T27
   3-Oxoadipyl-CoA [cytoplasm] <-> 3-Oxoadipyl-CoA [nucleus]

138. T29
   3-Oxooctanoyl-[acp] [cytoplasm] -> 3-Oxooctanoyl-[acp] [mitochondria]

139. T30
   3-Oxopalmitoyl-CoA [cytoplasm] -> 3-Oxopalmitoyl-CoA [mitochondria]

140. T31
   3-Oxopropanoate [cytoplasm] -> 3-Oxopropanoate [mitochondria]

141. T32
   3-Phospho-D-glycerate [cytoplasm] -> 3-Phospho-D-glycerate [mitochondria]

142. T33
   4-Aminobutyraldehyde [cytoplasm] -> 4-Aminobutyraldehyde [mitochondria]

143. T34
   4-Methyl-2-oxopentanoate [cytoplasm] -> 4-Methyl-2-oxopentanoate [mitochondria]

144. T35
   5-Fluorodeoxyuridine diphosphate [cytoplasm] -> 5-Fluorodeoxyuridine diphosphate [mitochondria]

145. T36
   5-Fluorodeoxyuridine triphosphate [cytoplasm] -> 5-Fluorodeoxyuridine triphosphate [mitochondria]

146. T37
   5'-Phosphoribosylglycinamide [cytoplasm] -> 5'-Phosphoribosylglycinamide [mitochondria]

147. T39
   Acetaldehyde [cytoplasm] -> Acetaldehyde [mitochondria]

148. T40
   Acetaldehyde [cytoplasm] <-> Acetaldehyde [peroxisome]

149. T41
   Acetoacetyl-[acp] [cytoplasm] -> Acetoacetyl-[acp] [mitochondria]

150. T43
   Acyl-carrier protein [cytoplasm] <-> Acyl-carrier protein [mitochondria]

151. T44
   Acyl-CoA [cytoplasm] -> Acyl-CoA [endoplasmic reticulum]

152. T45
   Adipate semialdehyde [cytoplasm] -> Adipate semialdehyde [peroxisome]

153. T51
   Aminoimidazole ribotide [cytoplasm] <-> Aminoimidazole ribotide [mitochondria]

154. T52
   Ammonia [cytoplasm] <-> Ammonia [mitochondria]

155. T53
   AMP [cytoplasm] -> AMP [nucleus]

156. T54
   AMP [cytoplasm] <-> AMP [peroxisome]

157. T55
   ATP [cytoplasm] -> ATP [endoplasmic reticulum]

158. T56
   ATP [cytoplasm] -> ATP [nucleus]

159. T57
   beta-Alanine [cytoplasm] -> beta-Alanine [mitochondria]

160. T58
   Biomass1 [cytoplasm] -> Biomass1 [extracellular]

161. T59
   Biomass2 [cytoplasm] -> Biomass2 [extracellular]

162. T60
   Butanoyl-CoA [cytoplasm] -> Butanoyl-CoA [mitochondria]

163. T61
   C26-CoA [cytoplasm] <-> C26-CoA [peroxisome]

164. T62
   Capsule [cytoplasm] -> Capsule [extracellular]

165. T63
   Carbohydrates [cytoplasm] -> Carbohydrates [extracellular]

166. T64
   CDP-diacylglycerol [cytoplasm] -> CDP-diacylglycerol [mitochondria]

167. T65
   Cholesterol ester [cytoplasm] -> Cholesterol ester [extracellular]

168. T66
   CMP [cytoplasm] -> CMP [mitochondria]

169. T67
   CoA [cytoplasm] <-> CoA [extracellular]

170. T68
   CoA [cytoplasm] -> CoA [peroxisome]

171. T69
   Cofactors [cytoplasm] -> Cofactors [extracellular]

172. T70
   Coproporphyrinogen III [cytoplasm] -> Coproporphyrinogen III [mitochondria]

173. T71
   Crotonoyl-CoA [cytoplasm] -> Crotonoyl-CoA [mitochondria]

174. T72
   Cyanoglycoside [cytoplasm] -> Cyanoglycoside [extracellular]

175. T73
   Cyanohydrin [cytoplasm] -> Cyanohydrin [extracellular]

176. T74
   Cys-Gly [cytoplasm] -> Cys-Gly [mitochondria]

177. T75
   Cystathionine [cytoplasm] -> Cystathionine [mitochondria]

178. T76
   dATP [cytoplasm] -> dATP [extracellular]

179. T77
   dCTP [cytoplasm] -> dCTP [extracellular]

180. T79
   dGTP [cytoplasm] -> dGTP [extracellular]

181. T80
   Dihydroceramide(C16) [cytoplasm] -> Dihydroceramide(C16) [extracellular]

182. T81
   Diphosphate [cytoplasm] -> Diphosphate [nucleus]

183. T82
   DNA [cytoplasm] -> DNA [extracellular]

184. T84
   dUTP [cytoplasm] -> dUTP [nucleus]

185. T86
   Eicosanoyl-CoA [cytoplasm] -> Eicosanoyl-CoA [peroxisome]

186. T91
   FAD [cytoplasm] -> FAD [nucleus]

187. T92
   Fatty acid [cytoplasm] -> Fatty acid [extracellular]

188. T93
   Fatty acid [cytoplasm] <-> Fatty acid [mitochondria]

189. T95
   Ferrocytochrome b5 [cytoplasm] -> Ferrocytochrome b5 [endoplasmic reticulum]

190. T96
   Ferrocytochrome c [cytoplasm] <-> Ferrocytochrome c [mitochondria]

191. T97
   Ferrocytochrome c [cytoplasm] <-> Ferrocytochrome c [peroxisome]

192. T98
   FMN [cytoplasm] -> FMN [nucleus]

193. T106
   Glycerone phosphate [cytoplasm] -> Glycerone phosphate [mitochondria]

194. T108
   Glycogen [cytoplasm] -> Glycogen [extracellular]

195. T109
   H+ [cytoplasm] -> H+ [peroxisome]

196. T110
   H2O [cytoplasm] -> H2O [extracellular]

197. T113
   Hexanoyl-CoA [cytoplasm] <-> Hexanoyl-CoA [mitochondria]

198. T114
   Hydrogen peroxide [cytoplasm] -> Hydrogen peroxide [peroxisome]

199. T123
   L-Cystathionine [cytoplasm] <-> L-Cystathionine [mitochondria]

200. T126
   L-Homocysteine [cytoplasm] -> L-Homocysteine [mitochondria]

201. T127
   Lipids [cytoplasm] -> Lipids [extracellular]

202. T134
   Mercaptopyruvate [cytoplasm] -> Mercaptopyruvate [mitochondria]

203. T135
   Methylglyoxal [cytoplasm] -> Methylglyoxal [mitochondria]

204. T136
   N-Acylsphingosine(C18) [cytoplasm] -> N-Acylsphingosine(C18) [extracellular]

205. T137
   N-Acylsphingosine(C181) [cytoplasm] -> N-Acylsphingosine(C181) [extracellular]

206. T138
   N-Acylsphingosine(C20) [cytoplasm] -> N-Acylsphingosine(C20) [extracellular]

207. T139
   NAD+ [cytoplasm] <-> NAD+ [peroxisome]

208. T140
   NADH [cytoplasm] <-> NADH [peroxisome]

209. T141
   NADP+ [cytoplasm] -> NADP+ [peroxisome]

210. T142
   NADPH [cytoplasm] -> NADPH [endoplasmic reticulum]

211. T143
   N-Carbamoylsarcosine [cytoplasm] -> N-Carbamoylsarcosine [mitochondria]

212. T146
   O-Phospho-L-serine [cytoplasm] -> O-Phospho-L-serine [mitochondria]

213. T147
   Oxygen [cytoplasm] -> Oxygen [endoplasmic reticulum]

214. T148
   Oxygen [cytoplasm] -> Oxygen [mitochondria]

215. T149
   Oxygen [cytoplasm] -> Oxygen [peroxisome]

216. T152
   Phosphatidyl-N-dimethylethanolamine [cytoplasm] -> Phosphatidyl-N-dimethylethanolamine [extracellular]

217. T153
   Phosphatidyl-N-methylethanolamine [cytoplasm] -> Phosphatidyl-N-methylethanolamine [extracellular]

218. T154
   Phytoceramide(C18) [cytoplasm] -> Phytoceramide(C18) [endoplasmic reticulum]

219. T155
   Phytoceramide(C181) [cytoplasm] -> Phytoceramide(C181) [extracellular]

220. T156
   Phytoceramide(C201) [cytoplasm] -> Phytoceramide(C201) [extracellular]

221. T157
   Phytoceramide(C24) [cytoplasm] -> Phytoceramide(C24) [endoplasmic reticulum]

222. T158
   Phytoceramide(C26) [cytoplasm] -> Phytoceramide(C26) [endoplasmic reticulum]

223. T159
   Phytoceramide(C261) [cytoplasm] -> Phytoceramide(C261) [extracellular]

224. T160
   Phytoceramide(C28) [cytoplasm] -> Phytoceramide(C28) [endoplasmic reticulum]

225. T161
   Phytosphingosine 1-phosphate [cytoplasm] -> Phytosphingosine 1-phosphate [extracellular]

226. T162
   Polar Lipid [cytoplasm] -> Polar Lipid [extracellular]

227. T163
   Propanoyl-CoA [cytoplasm] <-> Propanoyl-CoA [mitochondria]

228. T164
   Propenoyl-CoA [cytoplasm] -> Propenoyl-CoA [mitochondria]

229. T165
   Proteins [cytoplasm] -> Proteins [extracellular]

230. T169
   RNA [cytoplasm] -> RNA [extracellular]

231. T170
   S-Adenosyl-L-methionine [cytoplasm] -> S-Adenosyl-L-methionine [endoplasmic reticulum]

232. T171
   sn-Glycerol 3-phosphate [cytoplasm] -> sn-Glycerol 3-phosphate [endoplasmic reticulum]

233. T172
   Sphinganine [cytoplasm] -> Sphinganine [endoplasmic reticulum]

234. T173
   Squalene [cytoplasm] -> Squalene [endoplasmic reticulum]

235. T174
   Squalene [cytoplasm] -> Squalene [extracellular]

236. T175
   Starch [cytoplasm] <-> Starch [extracellular]

237. T177
   Succinate semialdehyde [cytoplasm] -> Succinate semialdehyde [mitochondria]

238. T179
   Sulfite [cytoplasm] -> Sulfite [nucleus]

239. T180
   Tetradecanoyl-CoA [cytoplasm] -> Tetradecanoyl-CoA [mitochondria]

240. T182
   Thiamin diphosphate [cytoplasm] -> Thiamin diphosphate [mitochondria]

241. T183
   Thiamin triphosphate [cytoplasm] -> Thiamin triphosphate [extracellular]

242. T185
   trans-Dec-2-enoyl-CoA [cytoplasm] -> trans-Dec-2-enoyl-CoA [mitochondria]

243. T186
   trans-Hex-2-enoyl-CoA [cytoplasm] -> trans-Hex-2-enoyl-CoA [mitochondria]

244. T187
   trans-Hexadec-2-enoyl-CoA [cytoplasm] -> trans-Hexadec-2-enoyl-CoA [mitochondria]

245. T188
   trans-Oct-2-enoyl-CoA [cytoplasm] -> trans-Oct-2-enoyl-CoA [mitochondria]

246. T189
   trans-Tetradec-2-enoyl-CoA [cytoplasm] -> trans-Tetradec-2-enoyl-CoA [mitochondria]

247. T190
   Triacylglycerol [cytoplasm] -> Triacylglycerol [extracellular]

248. T191
   tRNA(Cys) [cytoplasm] -> tRNA(Cys) [mitochondria]

249. T192
   tRNA(Gly) [cytoplasm] -> tRNA(Gly) [mitochondria]

250. T193
   tRNA(His) [cytoplasm] -> tRNA(His) [mitochondria]

251. T194
   tRNA(Lys) [cytoplasm] -> tRNA(Lys) [mitochondria]

252. T195
   tRNA(Pro) [cytoplasm] -> tRNA(Pro) [mitochondria]

253. T196
   tRNA(Thr) [cytoplasm] -> tRNA(Thr) [mitochondria]

254. T197
   tRNA(Tyr) [cytoplasm] -> tRNA(Tyr) [mitochondria]

255. T198
   Ubiquinol [cytoplasm] <-> Ubiquinol [mitochondria]

256. T199
   UDP-glucose [cytoplasm] -> UDP-glucose [endoplasmic reticulum]

257. T200
   UDP-N-acetyl-alpha-D-glucosamine [cytoplasm] -> UDP-N-acetyl-alpha-D-glucosamine [extracellular]

258. T202
   (2S,3S)-3-Hydroxy-2-methylbutanoyl-CoA [mitochondria] -> (2S,3S)-3-Hydroxy-2-methylbutanoyl-CoA [cytoplasm]

259. T203
   (3R)-3-Hydroxydecanoyl-[acyl-carrier protein] [mitochondria] -> (3R)-3-Hydroxydecanoyl-[acyl-carrier protein] [cytoplasm]

260. T204
   (3R)-3-Hydroxyhexanoyl-[acyl-carrier protein] [mitochondria] -> (3R)-3-Hydroxyhexanoyl-[acyl-carrier protein] [cytoplasm]

261. T205
   (3R)-3-Hydroxypalmitoyl-[acyl-carrier protein] [mitochondria] -> (3R)-3-Hydroxypalmitoyl-[acyl-carrier protein] [cytoplasm]

262. T206
   (3R)-3-Hydroxytetradecanoyl-[acyl-carrier protein] [mitochondria] -> (3R)-3-Hydroxytetradecanoyl-[acyl-carrier protein] [cytoplasm]

263. T207
   (3S)-3-Hydroxyadipyl-CoA [mitochondria] -> (3S)-3-Hydroxyadipyl-CoA [cytoplasm]

264. T208
   (S)-3-Hydroxybutanoyl-CoA [mitochondria] -> (S)-3-Hydroxybutanoyl-CoA [cytoplasm]

265. T209
   (S)-3-Hydroxydodecanoyl-CoA [nucleus] -> (S)-3-Hydroxydodecanoyl-CoA [cytoplasm]

266. T10
   (S)-3-Hydroxydodecanoyl-CoA [cytoplasm] <-> (S)-3-Hydroxydodecanoyl-CoA [mitochondria]

267. T210
   (S)-3-Hydroxyoctanoyl-CoA [mitochondria] -> (S)-3-Hydroxyoctanoyl-CoA [cytoplasm]

268. T211
   (S)-3-Hydroxytetradecanoyl-CoA [mitochondria] -> (S)-3-Hydroxytetradecanoyl-CoA [cytoplasm]

269. T212
   (S)-Dihydroorotate [mitochondria] -> (S)-Dihydroorotate [cytoplasm]

270. T213
   (S)-Hydroxydecanoyl-CoA [mitochondria] -> (S)-Hydroxydecanoyl-CoA [cytoplasm]

271. T214
   (S)-Hydroxyhexanoyl-CoA [nucleus] -> (S)-Hydroxyhexanoyl-CoA [cytoplasm]

272. T12
   (S)-Hydroxyhexanoyl-CoA [cytoplasm] -> (S)-Hydroxyhexanoyl-CoA [mitochondria]

273. T215
   (S)-Malate [peroxisome] -> (S)-Malate [cytoplasm]

274. TI2903789
   Orthophosphate [mitochondria] + (S)-Malate [cytoplasm] -> Orthophosphate [cytoplasm] + (S)-Malate [mitochondria]
   Genes: CNAG_04712

Subsystem: Transport reaction